L-threonine degradation via oxydo-reductase pathway in Deinococcus humi

Class: Amino-acid degradation. Proteins placed by automatic annotation (unreviewed entries).

Sub-pathway: glycine from L-threonine
Step 1 of 2: L-threonine 3-dehydrogenase (EC 1.1.1.103). Genes: tdh (HNQ08_000206, A0A7W8JQL0)
  L-threonine + NAD(+) = (2S)-2-amino-3-oxobutanoate + NADH + H(+) [RHEA:13161]
